Selenocompound metabolism - Azospirillum thiophilum
KEGG pathway ati00450
Organism: Azospirillum thiophilum (Prokaryotes > Bacteria > Alphaproteobacteria > Azospirillum)
Projected from a reference pathway through KEGG orthologs, so not all of it need apply to this organism.
Class: Metabolism > Metabolism of other amino acids

[Reactions]
  L-Selenocysteine => L-Alanine + Hydrogen selenide. L-Selenocysteine + Reduced acceptor <=> Hydrogen selenide + L-Alanine + Acceptor (R03599, EC 4.4.1.16). Catalysed by cysteine desulfurase / selenocysteine lyase: AL072_15715.
  Selenate => Adenylyl selenate. ATP + Selenate <=> Diphosphate + Adenylyl selenate (R04929, EC 2.7.7.4). Catalysed by bifunctional enzyme CysN/CysC: AL072_00180, AL072_32475; sulfate adenylyltransferase subunit 2: AL072_00175, AL072_32470.
  L-Selenocysteine => L-Selenocystathionine. O-Phosphorylhomoserine + L-Selenocysteine <=> L-Selenocystathionine + Orthophosphate (R04944, EC 2.5.1.48). Catalysed by cystathionine gamma-synthase: AL072_17090.
  L-Selenocystathionine => Selenohomocysteine. L-Selenocystathionine + H2O <=> Selenohomocysteine + Ammonia + Pyruvate (R04941, EC 4.4.1.13). Catalysed by cysteine-S-conjugate beta-lyase: AL072_13315, AL072_18955.
  Selenohomocysteine => L-Selenomethionine. Selenohomocysteine + 5-Methyltetrahydropteroyltri-L-glutamate <=> L-Selenomethionine + Tetrahydropteroyltri-L-glutamate (R09365, EC 2.1.1.13, 2.1.1.14). Catalysed by 5-methyltetrahydrofolate--homocysteine methyltransferase: AL072_00255; 5-methyltetrahydropteroyltriglutamate--homocysteine methyltransferase: AL072_10145.
  L-Selenomethionine => Selenomethionyl-tRNA(Met). ATP + L-Selenomethionine + tRNA(Met) <=> AMP + Diphosphate + Selenomethionyl-tRNA(Met) (R04773, EC 6.1.1.10). Catalysed by methionyl-tRNA synthetase: AL072_10655.
  L-Selenocysteine => L-Selenocystathionine. O-Succinyl-L-homoserine + L-Selenocysteine <=> L-Selenocystathionine + Succinate (R04946, EC 2.5.1.48). Catalysed by cystathionine gamma-synthase: AL072_17090.
  Selenite => Hydrogen selenide. Hydrogen selenide + 3 NADP+ + 3 H2O <=> Selenite + 3 NADPH + 5 H+ (R03596, EC 1.8.1.9). Catalysed by thioredoxin reductase (NADPH): AL072_05190, AL072_05815.
  Methylselenic acid => Methaneselenol. 2 NADPH + 2 H+ + Methylselenic acid <=> 2 NADP+ + 2 H2O + Methaneselenol (R09372, EC 1.8.1.9). Catalysed by thioredoxin reductase (NADPH): AL072_05190, AL072_05815.
